Brassinosteroid biosynthesis in Brassica oleracea var. oleracea

Class: Plant hormone biosynthesis. Proteins placed by automatic annotation (unreviewed entries).

Member: 3-oxo-5alpha-steroid 4-dehydrogenase (NADP(+)) (EC 1.3.1.22). Genes: Bo4g187350 (A0A0D3C4W9)
  a 3-oxo-5alpha-steroid + NADP(+) = a 3-oxo-Delta(4)-steroid + NADPH + H(+) [RHEA:54384]
